Organism: Parashewanella spongiae. Proteins placed by automatic annotation (unreviewed entries).

Member: phosphogluconate dehydratase (EC 4.2.1.12). Genes: edd (D5R81_05975, A0A3A6TQJ1)
  6-phospho-D-gluconate = 2-dehydro-3-deoxy-6-phospho-D-gluconate + H2O [RHEA:17277]

Pathway: Entner-Doudoroff pathway (carbohydrate metabolism) in Parashewanella spongiae.
